# PTH1R
Organism: Callithrix jacchus

Ligands in cell-cell communication lists:
PTH: listed by ConnectomeDB2025; inferred from the human pair; PMID 12947048, 31594997, 9108031
PTH2: listed by ConnectomeDB2025; inferred from the human pair; PMID 11159842
PTHLH: listed by ConnectomeDB2025; inferred from the human pair; PMID 8702701, 9108031